MapMan bin: Lipid metabolism > glycerolipid biosynthesis > phosphatidate > endoplasmic reticulum phosphatidate biosynthesis
Species: Beta vulgaris
Database: MapMan bin assignment (PLAZA 5.0)
Identifier: 5.2.1.2
Parent bin: Lipid metabolism > glycerolipid biosynthesis > phosphatidate
Child terms with annotated genes: Lipid metabolism > glycerolipid biosynthesis > phosphatidate > endoplasmic reticulum phosphatidate biosynthesis > NAD-dependent glycerol-3-phosphate dehydrogenase (2); Lipid metabolism > glycerolipid biosynthesis > phosphatidate > endoplasmic reticulum phosphatidate biosynthesis > glycerol-3-phosphate acyltransferase (GPAT4-8) (3); Lipid metabolism > glycerolipid biosynthesis > phosphatidate > endoplasmic reticulum phosphatidate biosynthesis > glycerol-3-phosphate acyltransferase (GPAT9) (4); Lipid metabolism > glycerolipid biosynthesis > phosphatidate > endoplasmic reticulum phosphatidate biosynthesis > lysophosphatidate acyltransferase (LPAT) (4)

Lipid metabolism > glycerolipid biosynthesis > phosphatidate > endoplasmic reticulum phosphatidate biosynthesis > NAD-dependent glycerol-3-phosphate dehydrogenase (2):
EL10Ac3g07136, EL10Ac9g20983

Lipid metabolism > glycerolipid biosynthesis > phosphatidate > endoplasmic reticulum phosphatidate biosynthesis > glycerol-3-phosphate acyltransferase (GPAT4-8) (3):
EL10Ac1g00404, EL10Ac2g04719, EL10Ac5g12694

Lipid metabolism > glycerolipid biosynthesis > phosphatidate > endoplasmic reticulum phosphatidate biosynthesis > glycerol-3-phosphate acyltransferase (GPAT9) (4):
EL10Ac3g05050, EL10Ac3g05833, EL10Ac3g05834, EL10Ac9g21270

Lipid metabolism > glycerolipid biosynthesis > phosphatidate > endoplasmic reticulum phosphatidate biosynthesis > lysophosphatidate acyltransferase (LPAT) (4):
EL10Ac3g07019 EL10Ac9g21761 EL10Ac4g10283 EL10Ac4g10267
